2016507.3 (emmamglass/ProbioticsAndWomensHealth): Selenocompound metabolism
Organism: Enemella dayhoffiae
9 reactions and 27 genes.
The model file names no subsystems; reactions are grouped by the subsystem or pathway that their identifiers have in BiGG, VMH, KEGG or MetaCyc, so a group may be only a fragment of its pathway.
Identifiers like bju:BJ6T_83700 are KEGG genes, often of other species, which seem to stand in for this genome's matching genes.

1. ATP:selenate adenylyltransferase (rxn23129_c), EC 2.7.7.4
   Selenate + ATP <=> PPi + Adenylylselenate  (cytosol)
   Genes: bju:BJ6T_83700 or taz:TREAZ_1731 or rain:Rai3103_14460 or lxl:KDY119_00916 or noa:BKM31_10935 or pla:Plav_3064 or siw:GH266_22315 or rpd:RPD_1153

2. O-phosphorylhomoserine phosphate-lyase (adding selenocysteine) (rxn31264_c), EC 2.5.1.48
   Selenocysteine + O-Phosphorylhomoserine <=> Selenocystathionine + Phosphate  (cytosol)
   Genes: mgg:MPLG2_1064 or ars:ADJ73_06385

3. Selenocystathionine L-homocysteine-lyase (deaminating) (rxn03379_c), EC 4.4.1.8
   H2O + Selenocystathionine <=> NH3 + Pyruvate + Selenohomocysteine  (cytosol)
   Genes: plk:CIK06_19490

4. 5-methyltetrahydropteroyltri-L-glutamate:L-selenohomocysteine Se-methyltransferase (rxn16206_c), EC 2.1.1.13, 2.1.1.14
   5-Methyltetrahydropteroyltri-L-glutamate + Selenohomocysteine <=> Selenomethionine + Tetrahydropteroyltri-L-glutamate  (cytosol)
   Genes: gry:D7I44_01340 or tez:BKM78_00815 or psyt:DSAG12_00466

5. Selenomethionine methanethiol-lyase (deaminating) (rxn03263_c), EC 4.4.1.1, 4.4.1.11
   Selenomethionine + H2O <=> Methaneselenol + NH3 + 2-Oxobutyrate  (cytosol)
   Genes: ars:ADJ73_07205

6. methaneselenol:NADP+ oxidoreductase (rxn16213_c), EC 1.8.1.9
   Methylselenic acid + 2 NADPH + 3 H+ <=> Methaneselenol + 2 H2O + 2 NADP  (cytosol)
   Genes: len:LEP3755_57220 or goq:ACH46_10195 or mlu:Mlut_00630 or bprs:CK3_07190 or mphl:MPHLCCUG_02876 or tnr:Thena_0898 or chy:CHY_0560 or micg:GJV80_18895 or nad:NCTC11293_04798

7. Hydrogen selenide:NADP+ oxidoreductase (rxn32752_c), EC 1.8.1.-, 1.8.1.9
   Selenite + 3 NADPH + 4 H+ <=> 3 H2O + 3 NADP + Selenide  (cytosol)
   Genes: len:LEP3755_57220 or goq:ACH46_10195 or mlu:Mlut_00630 or bprs:CK3_07190 or mphl:MPHLCCUG_02876 or tnr:Thena_0898 or chy:CHY_0560 or micg:GJV80_18895 or nad:NCTC11293_04798

8. Selenide,Water Dikinase (rxn27531_c), EC 2.7.9.3
   Selenide + H2O + ATP <=> Selenophosphate + Phosphate + AMP + H+  (cytosol)
   Genes: hpse:HPF_13580 or dco:SAMEA4475696_0184

9. Selenocysteine synthase (rxn35492_c), EC 2.9.1.1
   L-Seryl-tRNA(Sec) + Selenophosphate <=> L-Selenocysteinyl-tRNA(Sec) + Phosphate + 2 H+  (cytosol)
   Genes: mtua:CSH63_08905

Genes: bju:BJ6T_83700, taz:TREAZ_1731, rain:Rai3103_14460, lxl:KDY119_00916, noa:BKM31_10935, pla:Plav_3064, siw:GH266_22315, rpd:RPD_1153, hpse:HPF_13580, dco:SAMEA4475696_0184, mgg:MPLG2_1064, ars:ADJ73_06385, len:LEP3755_57220, goq:ACH46_10195, mlu:Mlut_00630, bprs:CK3_07190, mphl:MPHLCCUG_02876, tnr:Thena_0898, chy:CHY_0560, micg:GJV80_18895, nad:NCTC11293_04798, gry:D7I44_01340, tez:BKM78_00815, psyt:DSAG12_00466, plk:CIK06_19490, mtua:CSH63_08905, ars:ADJ73_07205